Organism: Prunus avium
Source: SweetcherryCyc enzyme list, placed on PMN pathways by enzyme name (computationally predicted pathway/genome database)

Reaction steps:
1. L-glutamate + glyoxylate <=> 2-oxoglutarate + glycine (EC 2.6.1.4)
   enzyme: glycine transaminase, encoded by PAV_SC0000747.1_G600.1.MK, PAV_SC0000830.1_G180.1.MK
2. glyoxylate + L-serine <=> glycine + hydroxypyruvate (EC 2.6.1.45)
   enzyme: serine-glyoxylate aminotransferase, encoded by PAV_SC0000830.1_G180.1.MK
3. L-threonine <=> glycine + acetaldehyde (EC 4.1.2.48, 4.1.2.5)
   enzyme: threonine aldolase, encoded by PAV_SC0000175.1_G490.1.MK, PAV_SC0000396.1_G510.1.MK
4. L-serine + a tetrahydrofolate <=> glycine + a 5,10-methylenetetrahydrofolate + H2O (EC 2.1.2.1)
   enzyme: 5,10-methylenetetrahydrofolate:glycine hydroxymethyltransferase, encoded by PAV_SC0006091.1_G010.1.MK, PAV_SC0000100.1_G410.1.MK, PAV_SC0001423.1_G070.1.MK, PAV_SC0002055.1_G240.1.MK, PAV_CO4023041.1_G010.1.MK, PAV_SC0002327.1_G390.1.MK, PAV_SC0000030.1_G830.1.MK, PAV_SC0000030.1_G840.1.MK, PAV_SC0004578.1_G090.1.MK

Genes (13): AOAT2, AGT, PAV_SC0000175.1_G490.1.MK, PAV_SC0000396.1_G510.1.MK, PAV_SC0006091.1_G010.1.MK, SHM4, PAV_SC0001423.1_G070.1.MK, PAV_SC0002055.1_G240.1.MK, SHM1, PAV_SC0002327.1_G390.1.MK, PAV_SC0000030.1_G830.1.MK, PAV_SC0000030.1_G840.1.MK, PAV_SC0004578.1_G090.1.MK

Pathway name: glycine biosynthesis

Identifier: GLYSYN2-PWY
Pathway class: Glycine Biosynthesis
Linked pathways: L-threonine -> L-threonine biosynthesis; L-serine -> L-serine biosynthesis I
Evidence in the reference record: computational

Summary (from the reference record of this pathway):
In plants, glycine can be generated from at least three routes. One involves serine hydroxymethyltransferase. Serine hydroxymethyltransferase catalyzes a reversible reaction, the interconversion of serine and glycine. The reaction equilibrium slightly favors glycine production. In leaves, during photorespiration when the high concentration of glycine is produced, the reaction is driven towards serine biosynthesis. In roots and other non-photorespiratory tissues, the enzyme more likely contributes to glycine biosynthesis. The Arabidopsis genome has at least five predicted serine hydroxymethyltransferase genes. Two of them have mitochondrial targeting signals, and the other three don't have any organelle targeting signals and probably cytosolic[PMID 10806255]. However, their molecular functions and in vivo roles remain to be characterized. Another route of glycine biosynthesis is via threonine aldolase, which converts threonine to glycine and acetaldehyde. There are two genes in Arabidopsis encoding functional threonine aldolase. Knock-out mutants of THA1 have a 50-fold buildup of threonine and a 50% decrease of glycine content in seedlings. Knock-out mutants of THA2 is lethal. The THA2 mutant can be rescued by overproduction of threonine deaminase, another route of threonine degradation, indicating that over-accumulation of threonine rather than the decrease of glycine causes the lethal phenotype. It also indicates that glycine production via the threonine aldolase route is not essential in Arabidopsis[PMID 17172352]. Glycine can also be produced from glyoxylate by glyoxylate aminotransferase. There are at least two distinct types of glyoxylate aminotransferase activities in plants. One has primarily serine:glyoxylate aminotransferase activity, the other exhibits primarily glutamate:glyoxylate aminotransferase activity. In Arabidopsis, a single gene, AGT1, encodes the former enzyme, whereas two genes AOAT1 (GGAT1) and AOAT2 (GGAT2) are responsible for the later enzyme activity. Mutations of AGT1 or AOAT1 indicate that both genes are important for photorespiration in the peroxisome[PMID 11309139, 12631323].
